# RNA biosynthesis > transcriptional regulation > transcription factor (bHLH)

Organism: Utricularia gibba
Source: MapMan bin assignment (PLAZA 5.0)

Genes assigned to this bin (154):
unitig_0.g1086, unitig_0.g1379, unitig_0.g1454, unitig_0.g150, unitig_0.g1719, unitig_0.g1779, unitig_0.g1805, unitig_0.g2346, unitig_0.g2381, unitig_0.g2520, unitig_0.g2581, unitig_0.g2858, unitig_0.g414, unitig_0.g489, unitig_0.g550, unitig_0.g845, unitig_0.g875, unitig_0.g90, unitig_0.g952, unitig_0.g955, unitig_21.g20006, unitig_21.g20212, unitig_21.g20333, unitig_21.g20618, unitig_21.g20783,
unitig_22.g5161, unitig_22.g5422, unitig_22.g5501, unitig_22.g5506, unitig_22.g5540, unitig_22.g5577, unitig_22.g5714, unitig_22.g6260, unitig_22.g6525, unitig_22.g6867, unitig_22.g6914, unitig_24.g30585, unitig_26.g10124, unitig_26.g10270, unitig_26.g10308, unitig_26.g10326, unitig_26.g8788, unitig_26.g8836, unitig_26.g9332, unitig_26.g9382, unitig_26.g9597, unitig_27.g24927, unitig_27.g25084, unitig_27.g25206, unitig_32.g10646,
unitig_32.g10663, unitig_32.g10837, unitig_32.g10876, unitig_32.g11803, unitig_32.g11808, unitig_32.g11849, unitig_32.g11879, unitig_37.g12509, unitig_37.g12642, unitig_37.g12712, unitig_37.g12947, unitig_43.g31046, unitig_46.g17913, unitig_46.g18550, unitig_46.g18699, unitig_52.g17086, unitig_52.g17205, unitig_52.g17274, unitig_52.g17443, unitig_52.g17580, unitig_578.g15742, unitig_578.g15947, unitig_578.g16078, unitig_578.g16169, unitig_578.g16434,
unitig_578.g16500, unitig_578.g16514, unitig_578.g16706, unitig_578.g16763, unitig_61.g26112, unitig_61.g26214, unitig_61.g26260, unitig_62.g23194, unitig_62.g23378, unitig_62.g23463, unitig_62.g23475, unitig_62.g23492, unitig_62.g23628, unitig_62.g23791, unitig_62.g23863, unitig_64.g29773, unitig_699.g19044, unitig_699.g19070, unitig_699.g19665, unitig_699.g19720, unitig_699.g19782, unitig_699.g19787, unitig_699.g19865, unitig_699.g19903, unitig_699.g19904,
unitig_699.g19918, unitig_736.g22286, unitig_736.g22294, unitig_736.g22549, unitig_736.g22620, unitig_736.g22792, unitig_744.g23976, unitig_744.g24251, unitig_744.g24461, unitig_744.g24638, unitig_747.g21174, unitig_747.g21191, unitig_747.g21192, unitig_747.g21852, unitig_748.g7039, unitig_748.g7095, unitig_748.g7241, unitig_748.g7448, unitig_748.g8277, unitig_748.g8312, unitig_748.g8579, unitig_748.g8744, unitig_749.g13236, unitig_749.g13595, unitig_749.g13815,
unitig_749.g13850, unitig_749.g13974, unitig_749.g14229, unitig_750.g28434, unitig_8.g3199, unitig_8.g3210, unitig_8.g3920, unitig_8.g3922, unitig_8.g3945, unitig_8.g4509, unitig_8.g4604, unitig_8.g4857, unitig_8.g4884, unitig_8.g4929, unitig_85.g27194, unitig_85.g27218, unitig_85.g27319, unitig_88.g27617, unitig_88.g27703, unitig_899.g14746, unitig_899.g14795, unitig_899.g14849, unitig_899.g15083, unitig_899.g15329, unitig_899.g15363,
unitig_899.g15449, unitig_899.g15513, unitig_92.g28122, unitig_92.g28219

Identifier: 15.5.30
Parent bin: RNA biosynthesis > transcriptional regulation
